# Sulfur relay system - Candidatus Legionella polyplacis
KEGG pathway les04122
Organism: Candidatus Legionella polyplacis (Prokaryotes > Bacteria > other Gammaproteobacteria > Legionella)
Genes are placed on KEGG's reference pathway by orthology. The organism may not use every step.
Class: Genetic Information Processing > Folding, sorting and degradation

## Genes
  CCU22_00420: IscS subfamily cysteine desulfurase [K04487; EC 2.8.1.7]
  CCU22_00315: tRNA 2-thiouridine(34) synthase MnmA [K00566; EC 2.8.1.13]
